One subsystem of 16bestgem Chordaria linearis, a genome-scale metabolic model of Chordaria linearis: 10 reactions and 29 genes.

reaction | equation | compartment | EC | gene rule | PMID
RXN-13443 | (5Z,8Z,11Z,14Z,17Z)-3-oxodocosapentaenoyl-CoA + NAD(P)H + H+ → (3R,5Z,8Z,11Z,14Z,17Z)-3-hydroxydocosapentaenoyl-CoA + NAD(P)+ | cytosol | - | (C_linearis_contig15_3313_1) or (C_linearis_contig5_11580_1) | -
RXN-13444 | (3R,5Z,8Z,11Z,14Z,17Z)-3-hydroxydocosapentaenoyl-CoA → (2E,7Z,10Z,13Z,16Z,19Z)-docosahexaenoyl-CoA + H2O | cytosol | - | (C_linearis_contig73_14936_1) or (C_linearis_contig36_9181_1) or (C_linearis_contig3_7808_1) | -
RXN-13445 | (2E,7Z,10Z,13Z,16Z,19Z)-docosahexaenoyl-CoA + a reduced two electron carrier → an oxidized electron carrier + (7Z,10Z,13Z,16Z,19Z)-docosapentaenoyl-CoA | cytosol | - | (C_linearis_contig15_3284_1) or (C_linearis_contig37_9298_1) | -
RXN-16129 | (9Z,12Z,15Z,18Z,21Z)-3-oxotetracosapentaenoyl-CoA + NADPH + H+ → (3R,9Z,12Z,15Z,18Z,21Z)-3-hydroxytetracosapentaenoyl-CoA + NADP+ | cytosol | - | (C_linearis_contig15_3313_1) or (C_linearis_contig5_11580_1) | -
RXN-16130 | (3R,9Z,12Z,15Z,18Z,21Z)-3-hydroxytetracosapentaenoyl-CoA → (2E,9Z,12Z,15Z,18Z,21Z)-tetracosahexaenoyl-CoA + H2O | cytosol | - | (C_linearis_contig36_9181_1) or (C_linearis_contig73_14936_1) or (C_linearis_contig3_7808_1) | -
RXN-16131 | (2E,9Z,12Z,15Z,18Z,21Z)-tetracosahexaenoyl-CoA + NADPH + H+ → (9Z,12Z,15Z,18Z,21Z)-tetracosapentaenoyl-CoA + NADP+ | cytosol | - | (C_linearis_contig15_3284_1) or (C_linearis_contig37_9298_1) | -
RXN-16132 | (9Z,12Z,15Z,18Z,21Z)-tetracosapentaenoyl-CoA + dioxygen + 2 a ferrocytochrome b5 + 2 H+ → (6Z,9Z,12Z,15Z,18Z,21Z)-tetracosahexaenoyl-CoA + 2 H2O + 2 a ferricytochrome b5 | cytosol | - | C_linearis_contig10_650_1 | -
RXN-16134 | (6Z,9Z,12Z,15Z,18Z,21Z)-tetracosahexaenoyl-CoA + dioxygen → (2E,6Z,9Z,12Z,15Z,18Z,21Z)-tetracosaheptaenoyl-CoA + hydrogen peroxide | cytosol | - | (C_linearis_contig4_9946_1) or (C_linearis_contig21_5360_1) or (C_linearis_contig4_9938_1) or (C_linearis_contig47_11158_1) | -
enoyl-CoA hydratase | (2E,6Z,9Z,12Z,15Z,18Z,21Z)-tetracosaheptaenoyl-CoA + H2O → (3S,6Z,9Z,12Z,15Z,18Z,21Z)-3-hydroxytetracosahexaenoyl-CoA | cytosol | - | (C_linearis_contig43_10643_1) or (C_linearis_contig11_1278_1) or (C_linearis_contig11_1390_1) or (C_linearis_contig2_4725_1) or (C_linearis_contig6_12987_1) or (C_linearis_contig66_13882_1) or (C_linearis_contig9_16488_1) or (C_linearis_contig25_6388_1) or (C_linearis_contig1_354_1) or (C_linearis_contig158_3512_1) or (C_linearis_contig6_13133_1) or (C_linearis_contig53_12264_1) or (C_linearis_contig53_12308_1) or (C_linearis_contig21_5445_1) or (C_linearis_contig25_6276_1) or (C_linearis_contig11_1390_1 and C_linearis_contig6_12987_1) | -
rxn07727 | (6Z,9Z,12Z,15Z,18Z,21Z)-3-oxotetracosahexaenoyl-CoA + CoA → (4Z,7Z,10Z,13Z,16Z,19Z)-docosahexaenoyl-CoA + acetyl-CoA | cytosol | - | (C_linearis_contig4_9946_1) or (C_linearis_contig66_13894_1) or (C_linearis_contig2_4725_1) or (C_linearis_contig11_1278_1) or (C_linearis_contig10_625_1) | -

Genes: C_linearis_contig15_3313_1, C_linearis_contig5_11580_1, C_linearis_contig73_14936_1, C_linearis_contig36_9181_1, C_linearis_contig3_7808_1, C_linearis_contig15_3284_1, C_linearis_contig37_9298_1, C_linearis_contig10_650_1, C_linearis_contig4_9946_1, C_linearis_contig21_5360_1, C_linearis_contig4_9938_1, C_linearis_contig47_11158_1, C_linearis_contig43_10643_1, C_linearis_contig11_1278_1, C_linearis_contig11_1390_1, C_linearis_contig2_4725_1, C_linearis_contig6_12987_1, C_linearis_contig66_13882_1, C_linearis_contig9_16488_1, C_linearis_contig25_6388_1, C_linearis_contig1_354_1, C_linearis_contig158_3512_1, C_linearis_contig6_13133_1, C_linearis_contig53_12264_1, C_linearis_contig53_12308_1, C_linearis_contig21_5445_1, C_linearis_contig25_6276_1, C_linearis_contig66_13894_1, C_linearis_contig10_625_1

Subsystem: docosahexaenoate biosynthesis III (6-desaturase, mammals)